CDP-diacylglycerol biosynthesis in Bacillus aerolatus

Class: Phospholipid metabolism. Proteins placed by automatic annotation (unreviewed entries).

Sub-pathway: CDP-diacylglycerol from sn-glycerol 3-phosphate
Step 3 of 3: phosphatidate cytidylyltransferase (EC 2.7.7.41). Genes: F9802_05055 (A0A6I1FIC6)
  a 1,2-diacyl-sn-glycero-3-phosphate + CTP + H(+) = a CDP-1,2-diacyl-sn-glycerol + diphosphate [RHEA:16229]
